Organism: Dioscorea rotundata
Source: DrotundataCyc enzyme list, placed on PMN pathways by enzyme name (computationally predicted pathway/genome database)

Reactions in order:
1. a triacyl-sn-glycerol + H2O => a 1,2-diacyl-sn-glycerol + a fatty acid + H+ (EC 3.1.1.34, 3.1.1.3)
   enzyme: TGL1, encoded by DRNTG_22832, DRNTG_18349, DRNTG_18350, DRNTG_18477, DRNTG_18479, DRNTG_32143, DRNTG_32247, DRNTG_18672, DRNTG_09896, DRNTG_09898, DRNTG_10004, DRNTG_10067, DRNTG_10068, DRNTG_33638, DRNTG_34025, DRNTG_10975, DRNTG_11091, DRNTG_23258, DRNTG_18947, DRNTG_11197, DRNTG_11198, DRNTG_11205, DRNTG_11206, DRNTG_34446, DRNTG_34533, DRNTG_34612, DRNTG_12072, DRNTG_34838, DRNTG_12165, DRNTG_35019, DRNTG_35376, DRNTG_13264, DRNTG_23833, DRNTG_23844, DRNTG_13809, DRNTG_24026, DRNTG_24033, DRNTG_14699, DRNTG_15088, DRNTG_19923, DRNTG_19926, DRNTG_00542, DRNTG_00793, DRNTG_24397, DRNTG_24398, DRNTG_16576, DRNTG_16581, DRNTG_16724, DRNTG_16725, DRNTG_24866, DRNTG_17111, DRNTG_17379, DRNTG_25090, DRNTG_17824, DRNTG_17865, DRNTG_25163, DRNTG_17954, DRNTG_01974, DRNTG_01993, DRNTG_20527, DRNTG_20551, DRNTG_02760, DRNTG_26146, DRNTG_03457, DRNTG_03574, DRNTG_03761, DRNTG_26634, DRNTG_03929, DRNTG_21342, DRNTG_26934, DRNTG_26936, DRNTG_26940, DRNTG_04491, DRNTG_29062, DRNTG_21738, DRNTG_21740, DRNTG_21741, DRNTG_29253, DRNTG_05192, DRNTG_27702, DRNTG_05337, DRNTG_21874, DRNTG_21918, DRNTG_06849, DRNTG_06851, DRNTG_28009, DRNTG_05762, DRNTG_28448, DRNTG_28449, DRNTG_05972, DRNTG_28644, DRNTG_28645, DRNTG_28659, DRNTG_30418, DRNTG_07611, DRNTG_06406, DRNTG_08053, DRNTG_18252, DRNTG_08226
2. a 1,2-diacyl-sn-glycerol + H2O => a 2-acylglycerol + a fatty acid + H+ (EC 3.1.1.116, 3.1.1.79, 3.1.1.34)
   no enzyme is linked to this step in the database
3. a 2-acylglycerol + H2O => glycerol + a fatty acid + H+ (EC 3.1.1.23, 3.1.1.79)
   enzyme: 2-monoacylglycerol acylhydrolase, encoded by DRNTG_11143, DRNTG_12061, DRNTG_13796, DRNTG_25870, DRNTG_03762, DRNTG_08028

Genes (105): DRNTG_22832, DRNTG_18349, DRNTG_18350, DRNTG_18477, DRNTG_18479, DRNTG_32143, DRNTG_32247, DRNTG_18672, DRNTG_09896, DRNTG_09898, DRNTG_10004, DRNTG_10067, DRNTG_10068, DRNTG_33638, DRNTG_34025, DRNTG_10975, DRNTG_11091, DRNTG_23258, DRNTG_18947, DRNTG_11197, DRNTG_11198, DRNTG_11205, DRNTG_11206, DRNTG_34446, DRNTG_34533, DRNTG_34612, DRNTG_12072, DRNTG_34838, DRNTG_12165, DRNTG_35019, DRNTG_35376, DRNTG_13264, DRNTG_23833, DRNTG_23844, DRNTG_13809, DRNTG_24026, DRNTG_24033, DRNTG_14699, DRNTG_15088, DRNTG_19923, DRNTG_19926, DRNTG_00542, DRNTG_00793, DRNTG_24397, DRNTG_24398, DRNTG_16576, DRNTG_16581, DRNTG_16724, DRNTG_16725, DRNTG_24866, DRNTG_17111, DRNTG_17379, DRNTG_25090, DRNTG_17824, DRNTG_17865, DRNTG_25163, DRNTG_17954, DRNTG_01974, DRNTG_01993, DRNTG_20527, DRNTG_20551, DRNTG_02760, DRNTG_26146, DRNTG_03457, DRNTG_03574, DRNTG_03761, DRNTG_26634, DRNTG_03929, DRNTG_21342, DRNTG_26934, DRNTG_26936, DRNTG_26940, DRNTG_04491, DRNTG_29062, DRNTG_21738, DRNTG_21740, DRNTG_21741, DRNTG_29253, DRNTG_05192, DRNTG_27702, DRNTG_05337, DRNTG_21874, DRNTG_21918, DRNTG_06849, DRNTG_06851, DRNTG_28009, DRNTG_05762, DRNTG_28448, DRNTG_28449, DRNTG_05972, DRNTG_28644, DRNTG_28645, DRNTG_28659, DRNTG_30418, DRNTG_07611, DRNTG_06406, DRNTG_08053, DRNTG_18252, DRNTG_08226, DRNTG_11143, DRNTG_12061, DRNTG_13796, DRNTG_25870, DRNTG_03762, DRNTG_08028

This is the pathway triacylglycerol degradation

Identifier: LIPAS-PWY
Synonyms: triacylglyceride degradation; triacylglycerol hydrolysis; lipolysis
Pathway class: Fatty Acid and Lipid Degradation
Linked pathways: a 1-monoglyceride -> monoacylglycerol metabolism; a triglyceride -> diacylglycerol and triacylglycerol biosynthesis
Evidence in the reference record: computational

Summary (from the reference record of this pathway):
Triacylglycerol (TAG) degradation is critical to many plants for which lipids rather than carbohydrates are the major seed storage reserves. The breakdown of the seed storage lipid provides carbon skeletons and energy that can drive postgerminative plant growth before the plant root system and photosynthetic capacity are fully established. TAG degradation occurs in the seed oil body where TAG is deposited and stored. The liberated free fatty acids are transported to glyoxysomes where they are converted to acetyl-CoAs via the beta oxidation pathway (fatty acid β-oxidation II (peroxisome)). The acetyl-CoAs are eventually converted to carbohydrates via glyoxylate cycle (superpathway of glyoxylate cycle and fatty acid degradation). It is generally thought that the hydrolytic attack of TAG primarily occurs at the sn-1 or sn-3 positions but not the sn-2 position. Sn-2 monoacylglycerols are naturally racemized to sn-1 monoacylglycerols to be completely hydrolyzed by monoacylglycerol lipases (pg255 in). Despite the importance of the pathway for plants, there is still not much known about the plant enzymes and genes of the pathway, especially di- and mono-acylglycerol lipases. To date, only an Arabidopsis triacylglycerol lipase has been biochemically and genetically proven to play a role in the breakdown of seed storage TAG during seed germination.
